Organism: Ceratophyllum demersum
Source: MapMan bin assignment (PLAZA 5.0)

Genes assigned to this bin (1):
- CDE08G0837

MapMan bin: RNA processing > organelle machinery > RNA modification > C-to-U RNA editing > PPR-type RNA editing factor activities > RNA editing factor (OTP87)
Identifier: 16.11.3.3.4.28
Parent bin: RNA processing > organelle machinery > RNA modification > C-to-U RNA editing > PPR-type RNA editing factor activities
